Lysine biosynthesis in Candidatus Contubernalis alkalaceticus Z-7904

Genome GCF_022558445.1 (Other_Bacillota); 9 of 12 orthologous groups present.

- MetL1, Aspartate kinase (COG0527; EC 2.7.2.4): HUE98_RS04575 (WP_241422687.1, 410 aa), HUE98_RS12970 (WP_241421053.1, 413 aa)
  L-aspartate + ATP = 4-phospho-L-aspartate + ADP
- Asd, Aspartate-semialdehyde dehydrogenase (COG0136; EC 1.2.1.11): HUE98_RS12975 (WP_241421054.1, 344 aa)
  L-aspartate 4-semialdehyde + phosphate + NADP(+) = 4-phospho-L-aspartate + NADPH + H(+)
- DapA, 4-hydroxy-tetrahydrodipicolinate synthase (COG0329; EC 4.3.3.7): HUE98_RS06905 (WP_241423521.1, 283 aa)
  L-aspartate 4-semialdehyde + pyruvate = (2S,4S)-4-hydroxy-2,3,4,5-tetrahydrodipicolinate + H2O + H(+)
- DapB, 4-hydroxy-tetrahydrodipicolinate reductase (COG0289; EC 1.17.1.8): HUE98_RS15845 (WP_277623687.1, 262 aa)
  (1) (S)-2,3,4,5-tetrahydrodipicolinate + NAD(+) + H2O = (2S,4S)-4-hydroxy-2,3,4,5-tetrahydrodipicolinate + NADH + H(+). (2) (S)-2,3,4,5-tetrahydrodipicolinate + NADP(+) + H2O = (2S,4S)-4-hydroxy-2,3,4,5-tetrahydrodipicolinate + NADPH + H(+)
- AbgB, N-acetyldiaminopimelate deacetylase (COG1473; EC 3.5.1.47): HUE98_RS13010 (WP_241421061.1, 395 aa)
  N-acetyl-(2S,6S)-2,6-diaminopimelate + H2O = (2S,6S)-2,6-diaminopimelate + acetate
- DapF, Diaminopimelate epimerase (COG0253; EC 5.1.1.7): HUE98_RS12985 (WP_241421056.1, 278 aa)
  (2S,6S)-2,6-diaminopimelate = meso-2,6-diaminopimelate
- LysA, Diaminopimelate decarboxylase (COG0019; EC 4.1.1.20): HUE98_RS12990 (WP_318036558.1, 450 aa)
  meso-2,6-diaminopimelate + H(+) = L-lysine + CO2
- ARO8, 2-aminoadipate aminotransferase (COG1167; EC 2.6.1.39): HUE98_RS02585 (WP_241422331.1, 101 aa)
  L-2-aminoadipate + 2-oxoglutarate = 2-oxoadipate + L-glutamate
- Saccharopine reductase, EC 1.5.1.10 (COG1748): HUE98_RS11310 (WP_241420751.1, 366 aa)
Not found in this genome: DapD (COG2171), LysX (COG0189), Lys2b (COG3320)
